Arginine biosynthesis in Haemophilus influenzae 477

Genome GCF_000931575.1 (Gammaproteobacteria); 5 of 12 orthologous groups present.

- ArgD, Acetylornithine aminotransferase (COG0160; EC 2.6.1.11): NTHI477_RS03735 (WP_005651563.1, 454 aa)
- ArgE, Acetylornithine deacetylase (COG0624; EC 3.5.1.16): NTHI477_RS05565 (WP_005687633.1, 377 aa)
- ArgF, Ornithine carbamoyltransferase (COG0078; EC 2.1.3.3): NTHI477_RS08445 (WP_005651072.1, 334 aa)
- ArgG, Argininosuccinate synthase (COG0137; EC 6.3.4.5): NTHI477_RS00070 (WP_044329670.1, 444 aa)
- ArgH, Argininosuccinate lyase (COG0165; EC 4.3.2.1): NTHI477_RS04410 (WP_011272224.1, 457 aa)
Not found in this genome: ArgA (COG1246), ArgJ (COG1364), ArgB (COG0548), ArgC (COG0002), ArgD (COG4992), CarA (COG0505), CarB (COG0458)
